Organism: Aerococcus viridans. Proteins placed by automatic annotation (unreviewed entries).

Sub-pathway: CoA from (R)-pantothenate
Step 1 of 5: pantothenate kinase (EC 2.7.1.33). Genes: coaA (CJ191_01525, A0A2N6UG47)
  (R)-pantothenate + ATP = (R)-4'-phosphopantothenate + ADP + H(+) [RHEA:16373]
Step 3 of 5: phosphopantothenoylcysteine decarboxylase (EC 4.1.1.36); phosphopantothenate--cysteine ligase (CTP) (EC 6.3.2.5). Genes: coaBC (CJ191_05100, A0A2N6UDK7)
  N-[(R)-4-phosphopantothenoyl]-L-cysteine + H(+) = (R)-4'-phosphopantetheine + CO2 [RHEA:16793]
  (R)-4'-phosphopantothenate + L-cysteine + CTP = N-[(R)-4-phosphopantothenoyl]-L-cysteine + CMP + diphosphate + H(+) [RHEA:19397]
Step 4 of 5: pantetheine-phosphate adenylyltransferase (EC 2.7.7.3). Genes: coaD (CJ191_02140, A0A2N6UFU1)
  (R)-4'-phosphopantetheine + ATP + H(+) = 3'-dephospho-CoA + diphosphate [RHEA:19801]
Step 5 of 5: dephospho-CoA kinase (EC 2.7.1.24). Genes: coaE (CJ191_06435, A0A2N6UD32)
  3'-dephospho-CoA + ATP = ADP + CoA + H(+) [RHEA:18245]

Pathway: coenzyme A biosynthesis (cofactor biosynthesis) in Aerococcus viridans.
